# Glycerophospholipid metabolism - Bdellovibrio bacteriovorus Tiberius
KEGG pathway bbat00564
Organism: Bdellovibrio bacteriovorus Tiberius (Prokaryotes > Bacteria > Bdellovibrionota > Bdellovibrio)
Projected from a reference pathway through KEGG orthologs, so not all of it need apply to this organism.
Class: Metabolism > Lipid metabolism

[Phosphatidylethanolamine (PE) biosynthesis, PA => PS => PE (module M00093, complete in this genome)]
(1) Phosphatidate => CDP-diacylglycerol. CTP + Phosphatidate <=> Diphosphate + CDP-diacylglycerol (R01799, EC 2.7.7.41). Catalysed by phosphatidate cytidylyltransferase: Bdt_2830, cdsA (Bdt_3664).
(2) CDP-diacylglycerol => Phosphatidylserine. CDP-diacylglycerol + L-Serine <=> CMP + Phosphatidylserine (R01800, EC 2.7.8.8). Catalysed by CDP-diacylglycerol---serine O-phosphatidyltransferase: pssA (Bdt_0472).
(3) Phosphatidylserine => Phosphatidylethanolamine. Phosphatidylserine <=> Phosphatidylethanolamine + CO2 (R02055, EC 4.1.1.65). Catalysed by phosphatidylserine decarboxylase: psd (Bdt_1829).

[Further reactions]
sn-Glycero-3-phosphocholine => sn-Glycerol 3-phosphate + Choline. sn-Glycero-3-phosphocholine + H2O <=> Choline + sn-Glycerol 3-phosphate (R01030, EC 3.1.4.46). Catalysed by glycerophosphoryl diester phosphodiesterase: glpQ (Bdt_1365), Bdt_2154, ugpQ (Bdt_2751).
1-Acyl-sn-glycerol 3-phosphate => Phosphatidate. Phosphatidate + CoA <=> 1-Acyl-sn-glycerol 3-phosphate + Acyl-CoA (R02241, EC 2.3.1.51). Catalysed by 1-acyl-sn-glycerol-3-phosphate acyltransferase: Bdt_1819, Bdt_2831.
sn-Glycerol 3-phosphate <=> Glycerone phosphate. sn-Glycerol 3-phosphate + FAD <=> Glycerone phosphate + FADH2 (R00848, EC 1.1.5.3). Catalysed by glycerol-3-phosphate dehydrogenase: glpD (Bdt_0192).
sn-Glycero-3-phosphoethanolamine => Ethanolamine + sn-Glycerol 3-phosphate. sn-Glycero-3-phosphoethanolamine + H2O <=> Ethanolamine + sn-Glycerol 3-phosphate (R01470, EC 3.1.4.46). Catalysed by glycerophosphoryl diester phosphodiesterase: glpQ, Bdt_2154, ugpQ.
CDP-diacylglycerol => Phosphatidate. CDP-diacylglycerol + H2O <=> CMP + Phosphatidate (R01797, EC 3.6.1.26). Catalysed by CDP-diacylglycerol pyrophosphatase: cdh (Bdt_0502).
CDP-diacylglycerol => Phosphatidylglycerophosphate. CDP-diacylglycerol + sn-Glycerol 3-phosphate <=> CMP + Phosphatidylglycerophosphate (R01801, EC 2.7.8.5). Catalysed by CDP-diacylglycerol---glycerol-3-phosphate 3-phosphatidyltransferase: pgsA (Bdt_1890).
Phosphatidylglycerophosphate => Phosphatidylglycerol. Phosphatidylglycerophosphate + H2O <=> Phosphatidylglycerol + Orthophosphate (R02029, EC 3.1.3.27). Catalysed by phosphatidylglycerophosphatase A: pgpA (Bdt_0497).
Phosphatidylglycerol => Cardiolipin. 2 Phosphatidylglycerol <=> Cardiolipin + Glycerol (R07390, EC 2.7.8.-). Catalysed by cardiolipin synthase A/B: Bdt_2345.
Phosphatidylglycerol => Cardiolipin. Phosphatidylglycerol + Phosphatidylethanolamine <=> Cardiolipin + Ethanolamine (R11062, EC 2.7.8.-). Catalysed by cardiolipin synthase C: Bdt_0437.

[Modules complete in this genome]
Phosphatidylethanolamine (PE) biosynthesis, PA => PS => PE (M00093)
